Organism: Citrus clementina
Source: MapMan bin assignment (PLAZA 5.0)

Genes assigned to this bin (1):
- LOC18043386 (SUMO-activating enzyme subunit 1B-1)

MapMan bin: Protein homeostasis > ubiquitin-proteasome system > ubiquitin-fold protein conjugation > SUMO conjugation (sumoylation) > SUMO activating E1 heterodimer > small component SAE1
Identifier: 19.2.2.2.2.1
Parent bin: Protein homeostasis > ubiquitin-proteasome system > ubiquitin-fold protein conjugation > SUMO conjugation (sumoylation) > SUMO activating E1 heterodimer
